NAD(+) biosynthesis in Streptomyces eurocidicus

Class: Cofactor biosynthesis. Proteins placed by automatic annotation (unreviewed entries).

Sub-pathway: iminoaspartate from L-aspartate (oxidase route)
Step 1 of 1: L-aspartate oxidase (EC 1.4.3.16); nicotinate-nucleotide diphosphorylase (carboxylating) (EC 2.4.2.19). Genes: AF335_10760 (A0A2N8NX86)
  L-aspartate + O2 = iminosuccinate + H2O2 [RHEA:25876]
  nicotinate beta-D-ribonucleotide + CO2 + diphosphate = quinolinate + 5-phospho-alpha-D-ribose 1-diphosphate + 2 H(+) [RHEA:12733]

Sub-pathway: nicotinate D-ribonucleotide from nicotinate
Step 1 of 1: nicotinate phosphoribosyltransferase (EC 6.3.4.21). Genes: AF335_04395 (A0A2N8P3G9)
  5-phospho-alpha-D-ribose 1-diphosphate + nicotinate + ATP + H2O = nicotinate beta-D-ribonucleotide + ADP + phosphate + diphosphate [RHEA:36163]

Sub-pathway: deamido-NAD(+) from nicotinate D-ribonucleotide
Step 1 of 1: nicotinate-nucleotide adenylyltransferase (EC 2.7.7.18). Genes: nadD (AF335_02835, A0A2N8P2P9)
  nicotinate beta-D-ribonucleotide + ATP + H(+) = deamido-NAD(+) + diphosphate [RHEA:22860]

Sub-pathway: NAD(+) from deamido-NAD(+) (L-Gln route)
Step 1 of 1: NAD(+) synthase (glutamine-hydrolyzing) (EC 6.3.5.1). Genes: nadE (AF335_01440, A0A2N8P243)
  deamido-NAD(+) + L-glutamine + ATP + H2O = L-glutamate + AMP + diphosphate + NAD(+) + H(+) [RHEA:24384]

Sub-pathway: NAD(+) from deamido-NAD(+) (ammonia route)
Step 1 of 1: NAD(+) synthase (EC 6.3.1.5). Genes: nadE (AF335_14865, A0A2N8NVM0)
  deamido-NAD(+) + NH4(+) + ATP = AMP + diphosphate + NAD(+) + H(+) [RHEA:21188]

Sub-pathway: quinolinate from L-kynurenine
Step 2 of 3: kynureninase (EC 3.7.1.3). Genes: kynU (AF335_13765, A0A2N8NYL4)
  3-hydroxy-L-kynurenine + H2O = 3-hydroxyanthranilate + L-alanine + H(+) [RHEA:25143]
  L-kynurenine + H2O = anthranilate + L-alanine + H(+) [RHEA:16813]

Sub-pathway: quinolinate from iminoaspartate
Step 1 of 1: quinolinate synthase (EC 2.5.1.72). Genes: nadA (AF335_01115, A0A2N8P201)
  iminosuccinate + dihydroxyacetone phosphate = quinolinate + phosphate + 2 H2O + H(+) [RHEA:25888]
